Phenylacetate degradation in Actinocatenispora thailandica

Class: Aromatic compound metabolism. Proteins placed by automatic annotation (unreviewed entries).

Member: phenylacetate--CoA ligase (EC 6.2.1.30). Genes: paaK-2 (Athai_12740, A0A7R7HVM5)
  2-phenylacetate + ATP + CoA = phenylacetyl-CoA + AMP + diphosphate [RHEA:20956]
